Tetrahydrofolate interconversion in Coprothermobacter proteolyticus DSM 5265

Class: One-carbon metabolism. Proteins placed by automatic annotation (unreviewed entries).

Member: methylenetetrahydrofolate reductase (NADH) (EC 1.5.1.54); methylenetetrahydrofolate reductase [NAD(P)H] (EC 1.5.1.20). Genes: COPRO5265_0018 (B5Y6J3)
  (6S)-5-methyl-5,6,7,8-tetrahydrofolate + NAD(+) = (6R)-5,10-methylene-5,6,7,8-tetrahydrofolate + NADH + H(+) [RHEA:19821]
Member: formate--tetrahydrofolate ligase (EC 6.3.4.3). Genes: fhs (COPRO5265_1033, B5Y9A5)
  (6S)-5,6,7,8-tetrahydrofolate + formate + ATP = (6R)-10-formyltetrahydrofolate + ADP + phosphate [RHEA:20221]
